CMP-3-deoxy-D-manno-octulosonate biosynthesis in Photorhabdus australis subsp. thailandensis

Class: Nucleotide-sugar biosynthesis. Proteins placed by automatic annotation (unreviewed entries).

Sub-pathway: CMP-3-deoxy-D-manno-octulosonate from 3-deoxy-D-manno-octulosonate and CTP
Step 1 of 1: 3-deoxy-manno-octulosonate cytidylyltransferase (EC 2.7.7.38). Genes: kdsB (Ppb6_01725, A0A1C0U544)
  3-deoxy-alpha-D-manno-oct-2-ulosonate + CTP = CMP-3-deoxy-beta-D-manno-octulosonate + diphosphate [RHEA:23448]
